Methylglyoxal Metabolism in Lactobacillus malefermentans DSM 5705 KCTC 3548
Subsystem of EMBL GEMs Lactobacillus malefermentans DSM 5705 KCTC 3548, a genome-scale metabolic model of Lactobacillus malefermentans DSM 5705 KCTC 3548. It holds 4 reactions and 5 genes.
The model file names no subsystems; reactions are grouped by the subsystem or pathway that their identifiers have in BiGG, VMH, KEGG or MetaCyc, so a group may be only a fragment of its pathway.

- Dihydroxyacetone phosphate => Methylglyoxal + Phosphate in the cytosol. Methylglyoxal synthase (EC 4.2.3.3), encoded by WP_010619639.1 (can also be spontaneous).
- H+ + Methylglyoxal + NADPH => Acetol + NADP+ in the cytosol. Aldose reductase (methylglyoxal) (EC 1.1.1.-), encoded by WP_010620094.1 or WP_010620354.1 or WP_010620398.1.
- H+ + Methylglyoxal + NADH => D-Lactaldehyde + NAD+ in the cytosol. D-Lactaldehyde:NAD+ 1-oxidoreductase (EC 1.1.1.79), encoded by WP_010619242.1.
- H+ + Methylglyoxal + NADPH => L-Lactaldehyde + NADP+ in the cytosol. L-Lactaldehyde:NADP+ 1-oxidoreductase (EC 1.2.1.49), no gene assigned.

Genes: WP_010620094.1, WP_010620354.1, WP_010620398.1, WP_010619242.1, WP_010619639.1